Organism: Rhizocola hellebori. Proteins placed by automatic annotation (unreviewed entries).

Member: apolipoprotein N-acyltransferase (EC 2.3.1.269). Genes: lnt (Rhe02_53920, A0A8J3QCV1)
  N-terminal S-1,2-diacyl-sn-glyceryl-L-cysteinyl-[lipoprotein] + a glycerophospholipid = N-acyl-S-1,2-diacyl-sn-glyceryl-L-cysteinyl-[lipoprotein] + a 2-acyl-sn-glycero-3-phospholipid + H(+) [RHEA:48228]

Pathway: lipoprotein biosynthesis (N-acyl transfer) (protein modification) in Rhizocola hellebori.
